Organism: Azoarcus olearius. Proteins placed by automatic annotation (unreviewed entries).

Member: UDP-N-acetylmuramate L-alanyl-gamma-D-glutamyl-meso-2,6-diaminoheptanedioate ligase (EC 6.3.2.45). Genes: mpl (azo0868, A1K3T0)
  UDP-N-acetyl-alpha-D-muramate + L-alanyl-gamma-D-glutamyl-meso-2,6-diaminopimelate + ATP = UDP-N-acetyl-alpha-D-muramoyl-L-alanyl-gamma-D-glutamyl-meso-2,6-diaminopimelate + ADP + phosphate + H(+) [RHEA:29563]
Other members. Genes: nagZ2 (azo1647, A1K609)

Pathway: peptidoglycan recycling (cell wall biogenesis) in Azoarcus olearius.
